# Acarbose and validamycin biosynthesis - Tenacibaculum maritimum
KEGG pathway tmar00525
Organism: Tenacibaculum maritimum (Prokaryotes > Bacteria > Bacteroidota > Tenacibaculum)
Projected from a reference pathway through KEGG orthologs, so not all of it need apply to this organism.
Class: Metabolism > Biosynthesis of other secondary metabolites

Reactions:
D-Glucose 1-phosphate => dTDP-glucose. dTTP + D-Glucose 1-phosphate <=> Diphosphate + dTDP-glucose (R02328, EC 2.7.7.24). Catalysed by glucose-1-phosphate thymidylyltransferase: MARIT_3132, rmlA (MARIT_2524).
dTDP-glucose => dTDP-4-oxo-6-deoxy-D-glucose. dTDP-glucose <=> dTDP-4-oxo-6-deoxy-D-glucose + H2O (R06513, EC 4.2.1.46). Catalysed by dTDP-glucose 4,6-dehydratase: rmlB (MARIT_2522).
